Organism: Cladophialophora yegresii CBS 114405. Proteins placed by automatic annotation (unreviewed entries).

Sub-pathway: D-xylulose 5-phosphate from L-arabinose (fungal route)
Step 4 of 5: D-xylulose reductase (EC 1.1.1.9). Genes: A1O7_10139 (W9VH14)
  xylitol + NAD(+) = D-xylulose + NADH + H(+) [RHEA:20433]

Pathway: L-arabinose degradation via L-arabinitol (carbohydrate degradation) in Cladophialophora yegresii CBS 114405.
